Pathway: Acarbose and validamycin biosynthesis - Clostridium asparagiforme
KEGG pathway casp00525
Organism: Clostridium asparagiforme (Prokaryotes > Bacteria > Clostridia > Enterocloster)
The steps and any description are KEGG's general ones. This genome's genes are matched to them by orthology.
Class: Metabolism > Biosynthesis of other secondary metabolites

[Reactions]
  D-Glucose 1-phosphate => dTDP-glucose. dTTP + D-Glucose 1-phosphate <=> Diphosphate + dTDP-glucose (R02328, EC 2.7.7.24). Catalysed by glucose-1-phosphate thymidylyltransferase: rfbA (NQ535_03200).
  dTDP-glucose => dTDP-4-oxo-6-deoxy-D-glucose. dTDP-glucose <=> dTDP-4-oxo-6-deoxy-D-glucose + H2O (R06513, EC 4.2.1.46). Catalysed by dTDP-glucose 4,6-dehydratase: rfbB (NQ535_03205).
